# mRNA surveillance pathway - Bathycoccus prasinos
KEGG pathway bpg03015
Organism: Bathycoccus prasinos (Eukaryotes > Plants > Green algae > Mamiellophyceae)
Genes are placed on KEGG's reference pathway by orthology. The organism may not use every step.
Class: Genetic Information Processing > Translation

[Interactions and regulation (reference wiring, genes placed by orthology)]
  Bathy02g04240 [NCBP1] binds Bathy12g03480 [NCBP2].
  Bathy14g00210 [CLP1] binds Bathy12g00320 [PCF11].
  The complex of Bathy10g02310 [CPSF3] + Bathy01g02510 [CPSF2] + Bathy02g05480 [CPSF1] + Bathy03g00760 [CPSF4] binds the complex of Bathy15g01320 [PFS2] + Bathy02g04630 [WDR82] + Bathy12g03580 [PPP1C] + Bathy16g01900 [SSU72].
  Bathy05g02460 [SYMPK] binds Bathy01g04770 [CSTF3].
  Bathy03g02900 [ETF1] binds Bathy18g00500 [UPF2].
  Bathy18g00500 [UPF2] binds Bathy18g00380 [ERF3].
  Bathy18g00380 [ERF3] binds Bathy01g03190 [PABPC]/Bathy04g03750 [PABPC].
  Bathy08g05060 [HBS1] binds Bathy13g01370 [PELO].

[Genes]
  Bathy02g04240: 50S ribosomal protein L27 [K12882]
  Bathy12g03480: hypothetical protein [K12883]
  Bathy05g03110: RNA-binding protein 8A [K12876]
  Bathy15g01010: mago nashi [K12877]
  Bathy09g04680: hypothetical protein [K13025; EC 5.6.2.7]
  Bathy04g04540: THO complex subunit 4 [K12881]
  Bathy04g04250: hypothetical protein [K18655; EC 5.6.2.7]
  Bathy02g06170: hypothetical protein [K18723]
  Bathy12g02360: ATP-dependent RNA helicase DDX39 [K12812; EC 5.6.2.7]
  Bathy14g02310: hypothetical protein [K13917; EC 2.7.7.50, 3.6.1.74]
  Bathy10g00190: hypothetical protein [K00565; EC 2.1.1.56]
  Bathy11g03710: hypothetical protein [K13098]
  Bathy05g02970: hypothetical protein [K14396]
  Bathy01g06010: Cleavage and polyadenylation specificity factor subunit 5 [K14397]
  Bathy02g01260: hypothetical protein [K14376; EC 2.7.7.19]
  Bathy14g00210: hypothetical protein [K14399; EC 2.7.1.78]
  Bathy12g00320: hypothetical protein [K14400]
  Bathy02g05480: hypothetical protein [K14401]
  Bathy01g02510: hypothetical protein [K14402]
  Bathy10g02310: hypothetical protein [K14403; EC 3.1.27.-]
  Bathy03g00760: hypothetical protein [K14404]
  Bathy15g01320: hypothetical protein [K15542]
  Bathy02g04630: WD repeat-containing protein 82 [K14962]
  Bathy12g03580: hypothetical protein [K06269; EC 3.1.3.16]
  Bathy16g01900: hypothetical protein [K15544; EC 3.1.3.16]
  Bathy01g04770: hypothetical protein [K14408]
  Bathy05g02460: hypothetical protein [K06100]
  Bathy01g03190: hypothetical protein [K13126]
  Bathy04g03750: hypothetical protein [K13126]
  Bathy03g02900: eukaryotic peptide chain release factor subunit 1 [K03265]
  Bathy18g00380: hypothetical protein [K03267]
  Bathy18g00500: hypothetical protein [K14327]
  Bathy02g03870: serine/threonine-protein phosphatase PP2A catalytic subunit [K04382; EC 3.1.3.16]
  Bathy02g03520: hypothetical protein [K03456]
  Bathy18g01060: hypothetical protein [K04354]
  Bathy09g01730: hypothetical protein [K11583]
  Bathy17g02060: hypothetical protein [K11584]
  Bathy08g05060: translation elongation factor 1-alpha [K14416]
  Bathy13g01370: protein pelota homolog [K06965]
